A KEGG organism pathway
Organism: Floricoccus penangensis (Prokaryotes > Bacteria > Bacilli > Floricoccus)
Projected from a reference pathway through KEGG orthologs, so not all of it need apply to this organism.
Only part of this genome's gene assignments is listed here.

Reactions
  Acetoacetyl-CoA => Acetyl-CoA. 2 Acetyl-CoA <=> CoA + Acetoacetyl-CoA (R00238, EC 2.3.1.9). Catalysed by acetyl-CoA C-acetyltransferase: KIW23_08360.
  Enzyme N6-(dihydrolipoyl)lysine => Enzyme N6-(lipoyl)lysine. Enzyme N6-(dihydrolipoyl)lysine + NAD+ <=> Enzyme N6-(lipoyl)lysine + NADH + H+ (R07618, EC 1.8.1.4). Catalysed by dihydrolipoyl dehydrogenase: lpdA (KIW23_09465).
  4-Trimethylammoniobutanal => 4-Trimethylammoniobutanoate. 4-Trimethylammoniobutanal + NAD+ + H2O <=> 4-Trimethylammoniobutanoate + NADH + H+ (R03283, EC 1.2.1.3). Catalysed by aldehyde dehydrogenase (NAD+): KIW23_05055.

The pathway described above: Lysine degradation - Floricoccus penangensis
KEGG pathway fpen00310
Class: Metabolism > Amino acid metabolism
